Organism: Leptospirillum ferriphilum YSK. Proteins placed by automatic annotation (unreviewed entries).

Sub-pathway: sulfite from sulfate
Step 1 of 3: sulfate adenylyltransferase (EC 2.7.7.4). Genes: sat (Y981_02520, A0A059XNH5)
  sulfate + ATP + H(+) = adenosine 5'-phosphosulfate + diphosphate [RHEA:18133]
Step 1 of 3: sulfate adenylyltransferase (EC 2.7.7.4); adenylyl-sulfate kinase (EC 2.7.1.25). Genes: cysC (Y981_08660, A0A059XUR9)
  sulfate + ATP + H(+) = adenosine 5'-phosphosulfate + diphosphate [RHEA:18133]
  adenosine 5'-phosphosulfate + ATP = 3'-phosphoadenylyl sulfate + ADP + H(+) [RHEA:24152]

Pathway: hydrogen sulfide biosynthesis (sulfur metabolism) in Leptospirillum ferriphilum YSK.
